Vesicle trafficking > vesicle target membrane fusion > SNARE membrane fusion complexes > Qbc-type SNARE components > SNAP25-group component
Solanum tuberosum, MapMan bin assignment (Mercator4 v7, UniTato)

Identifier: 22.8.1.3.1
Parent bin: Vesicle trafficking > vesicle target membrane fusion > SNARE membrane fusion complexes > Qbc-type SNARE components

Genes assigned to this bin (5):
- LOC102579103 (putative SNAP25 homologous protein SNAP30)
- Soltu.DM.06G025650
- Soltu.DM.05G000560
- Soltu.DM.05G000540
- Soltu.DM.03G029600
